Pathway: Pyrimidine metabolism - Mycobacterium antarcticum
KEGG pathway myq00240
Organism: Mycobacterium antarcticum (Prokaryotes > Bacteria > Actinomycetota > Mycolicibacterium)
Derived from the reference map by orthology, which does not show that the pathway is active here.
Only part of this genome's gene assignments is listed here.
Class: Metabolism > Nucleotide metabolism

Pyrimidine deoxyribonucleotide biosynthesis, UDP => dTTP (module M00938, complete in this genome)
1. UDP => dUDP. dUDP + Thioredoxin disulfide + H2O <=> Thioredoxin + UDP (R02018, EC 1.17.4.1). Catalysed by ribonucleoside-diphosphate reductase alpha chain: nrdE (TUM20985_38340).
2. dUDP <=> dUTP. ATP + dUDP <=> ADP + dUTP (R02331, EC 2.7.4.6). Catalysed by nucleoside-diphosphate kinase: ndk (TUM20985_18950).
3. dUTP => dUMP. dUTP + H2O <=> dUMP + Diphosphate (R02100, EC 3.6.1.23). Catalysed by dUTP diphosphatase: dut (TUM20985_34620).
4. dUMP => dTMP. dUMP + 5,10-Methylenetetrahydrofolate <=> Dihydrofolate + dTMP (R02101, EC 2.1.1.45). Catalysed by thymidylate synthase: thyA (TUM20985_35270).
5. dTMP => dTDP. ATP + dTMP <=> ADP + dTDP (R02094, EC 2.7.4.9). Catalysed by dTMP kinase: tmk (TUM20985_43800).
6. dTDP <=> dTTP. ATP + dTDP <=> ADP + dTTP (R02093, EC 2.7.4.6). Catalysed by nucleoside-diphosphate kinase: ndk.

Pyrimidine ribonucleotide biosynthesis, UMP => UDP/UTP,CDP/CTP (module M00052, complete in this genome)
1. UMP <=> UDP. ATP + UMP <=> ADP + UDP (R00158, EC 2.7.4.22). Catalysed by uridylate kinase: pyrH (TUM20985_36590).
2. UDP <=> UTP. ATP + UDP <=> ADP + UTP (R00156, EC 2.7.4.6). Catalysed by nucleoside-diphosphate kinase: ndk.
3. UTP => CTP. ATP + UTP + Ammonia <=> ADP + Orthophosphate + CTP (R00571, EC 6.3.4.2). Catalysed by CTP synthase: pyrG (TUM20985_29390). Alternatively: ATP + UTP + L-Glutamine + H2O <=> ADP + Orthophosphate + CTP + L-Glutamate (R00573, EC 6.3.4.2). Catalysed by CTP synthase: pyrG.
4. CTP <=> CDP. ATP + CDP <=> ADP + CTP (R00570, EC 2.7.4.6). Catalysed by nucleoside-diphosphate kinase: ndk.

De novo pyrimidine biosynthesis, glutamine (+ PRPP) => UMP (module M00051, partly present)
1. L-Glutamine => Carbamoyl phosphate. 2 ATP + L-Glutamine + HCO3- + H2O <=> 2 ADP + Orthophosphate + L-Glutamate + Carbamoyl phosphate (R00575, EC 6.3.5.5). Catalysed by carbamoyl-phosphate synthase large subunit: carB (TUM20985_32180); carbamoyl-phosphate synthase small subunit: carA (TUM20985_32190).
2. Carbamoyl phosphate => N-Carbamoyl-L-aspartate. Carbamoyl phosphate + L-Aspartate <=> Orthophosphate + N-Carbamoyl-L-aspartate (R01397, EC 2.1.3.2). Catalysed by aspartate carbamoyltransferase catalytic subunit: pyrB (TUM20985_32220).
3. N-Carbamoyl-L-aspartate <=> (S)-Dihydroorotate. (S)-Dihydroorotate + H2O <=> N-Carbamoyl-L-aspartate (R01993, EC 3.5.2.3). Catalysed by dihydroorotase: pyrC (TUM20985_32210).
4. (S)-Dihydroorotate <=> Orotate. (S)-Dihydroorotate + Quinone <=> Orotate + Hydroquinone (R01868, EC 1.3.5.2). Catalysed by dihydroorotate dehydrogenase: pyrD (TUM20985_22790).
5. Orotate + 5-Phospho-alpha-D-ribose 1-diphosphate <=> Orotidine 5'-phosphate. Orotidine 5'-phosphate + Diphosphate <=> Orotate + 5-Phospho-alpha-D-ribose 1-diphosphate (R01870, EC 2.4.2.10). Catalysed by orotate phosphoribosyltransferase: pyrE (TUM20985_02030).
6. Orotidine 5'-phosphate => UMP. Orotidine 5'-phosphate <=> UMP + CO2 (R00965, EC 4.1.1.23). Catalysed by orotidine-5'-phosphate decarboxylase: pyrF (TUM20985_32170).

Deoxyribonucleotide biosynthesis, ADP/GDP/CDP/UDP => dATP/dGTP/dCTP/dUTP (module M00053, partly present)
1. ADP => dADP. dADP + Thioredoxin disulfide + H2O <=> Thioredoxin + ADP (R02017, EC 1.17.4.1). Catalysed by ribonucleoside-diphosphate reductase alpha chain: nrdE.
2. dADP => dATP. ATP + dADP <=> ADP + dATP (R01137, EC 2.7.4.6). Catalysed by nucleoside-diphosphate kinase: ndk.
3. New starting compound: GDP => dGDP. dGDP + Thioredoxin disulfide + H2O <=> GDP + Thioredoxin (R02019, EC 1.17.4.1). Catalysed by ribonucleoside-diphosphate reductase alpha chain: nrdE.
4. dGDP => dGTP. ATP + dGDP <=> ADP + dGTP (R01857, EC 2.7.4.6). Catalysed by nucleoside-diphosphate kinase: ndk.
5. New starting compound: CDP => dCDP. dCDP + Thioredoxin disulfide + H2O <=> Thioredoxin + CDP (R02024, EC 1.17.4.1). Catalysed by ribonucleoside-diphosphate reductase alpha chain: nrdE.
6. dCDP <=> dCTP. ATP + dCDP <=> ADP + dCTP (R02326, EC 2.7.4.6). Catalysed by nucleoside-diphosphate kinase: ndk.
7. New starting compound: UDP => dUDP. Reaction R02018 (nrdE), as in step 1 of module M00938.
8. dUDP <=> dUTP. Reaction R02331 (ndk), as in step 2 of module M00938.

Further reactions
  Uracil => UMP. UMP + Diphosphate <=> Uracil + 5-Phospho-alpha-D-ribose 1-diphosphate (R00966, EC 2.4.2.9). Catalysed by uracil phosphoribosyltransferase: upp_1 (TUM20985_25360), upp_2 (TUM20985_45010); pyrimidine operon attenuation protein / uracil phosphoribosyltransferase: pyrR (TUM20985_32230).
  dUMP => dUDP. ATP + dUMP <=> ADP + dUDP (R02098, EC 2.7.4.9). Catalysed by dTMP kinase: tmk.
  Deoxyuridine <=> Uracil. Deoxyuridine + Orthophosphate <=> Uracil + 2-Deoxy-D-ribose 1-phosphate (R02484, EC 2.4.2.4). Catalysed by thymidine phosphorylase: deoA (TUM20985_45220).
  Thymidine <=> Thymine + 2-Deoxy-D-ribose 1-phosphate. Thymidine + Orthophosphate <=> Thymine + 2-Deoxy-D-ribose 1-phosphate (R01570, EC 2.4.2.4). Catalysed by thymidine phosphorylase: deoA.
  dTTP => dTMP. dTTP + H2O <=> dTMP + Diphosphate (R11323, EC 3.6.1.9). Catalysed by nucleoside triphosphate diphosphatase: mazG (TUM20985_11350).
  UTP => UMP. UTP + H2O <=> UMP + Diphosphate (R00662, EC 3.6.1.9). Catalysed by nucleoside triphosphate diphosphatase: mazG.
  CTP => CMP. CTP + H2O <=> CMP + Diphosphate (R00515, EC 3.6.1.9). Catalysed by nucleoside triphosphate diphosphatase: mazG.
  Cytosine => Uracil. Cytosine + H2O <=> Uracil + Ammonia (R00974, EC 3.5.4.1). Catalysed by cytosine/creatinine deaminase: TUM20985_18130.
  CMP <=> CDP. ATP + CMP <=> ADP + CDP (R00512, EC 2.7.4.25). Catalysed by CMP/dCMP kinase: cmk (TUM20985_29310).
  dCMP <=> dCDP. ATP + dCMP <=> ADP + dCDP (R01665, EC 2.7.4.25). Catalysed by CMP/dCMP kinase: cmk.
  2'-Deoxy-5-hydroxymethylcytidine-5'-diphosphate => 2'-Deoxy-5-hydroxymethylcytidine-5'-triphosphate. 2'-Deoxy-5-hydroxymethylcytidine-5'-diphosphate + ATP <=> 2'-Deoxy-5-hydroxymethylcytidine-5'-triphosphate + ADP (R00139, EC 2.7.4.6). Catalysed by nucleoside-diphosphate kinase: ndk.
  dCTP => dUTP. dCTP + H2O <=> dUTP + Ammonia (R02325, EC 3.5.4.13). Catalysed by dCTP deaminase: dcd (TUM20985_52580).
  5-Methylcytosine => Thymine. 5-Methylcytosine + H2O <=> Thymine + Ammonia (R01411, EC 3.5.4.1). Catalysed by cytosine/creatinine deaminase: TUM20985_18130.

Modules complete in this genome
  Pyrimidine ribonucleotide biosynthesis, UMP => UDP/UTP,CDP/CTP (M00052)
  Pyrimidine deoxyribonucleotide biosynthesis, UDP => dTTP (M00938)
